DTTP biosynthesis in Flagellimonas hadalis

Class: Pyrimidine metabolism. Proteins placed by automatic annotation (unreviewed entries).

Member: thymidylate synthase (EC 2.1.1.45). Genes: thyA (FOT42_006675, A0A5N5J464)
  dUMP + (6R)-5,10-methylene-5,6,7,8-tetrahydrofolate = 7,8-dihydrofolate + dTMP [RHEA:12104]
